Organism: Homo sapiens
Evidence: text mining, prediction, high-throughput screens or automatic expansion of pathway diagrams; not curated as such by hand

Text-mined or predicted regulation:
AR (Androgen receptor) induces transcription of [this gene product] [ExTRI; PMID 18701631]
ASCL1 (Achaete-scute homolog 1) induces transcription of [this gene product] [ExTRI; PMID 22449227]
BARHL2 (BarH-like 2 homeobox protein) induces transcription of [this gene product] [ExTRI; PMID 22307612]
NRF1 (Nuclear respiratory factor 1) induces transcription of [this gene product] [ExTRI; PMID 18048642]
TFAM (Transcription factor A, mitochondrial) induces transcription of [this gene product] [ExTRI; PMID 18048642]
Transcription factors without a cited paper, each regulates transcription of [this gene product]: EGR1, VDR [PAZAR, DoRothEA confidence D]; TAL1 [ENCODE-proximal]

Target: AVPR2
Identifier: P30518
Protein name: Vasopressin V2 receptor